Organism: Rouxiella aceris. Proteins placed by automatic annotation (unreviewed entries).

Member: glucose-1-phosphate adenylyltransferase (EC 2.7.7.27). Genes: glgC (GW590_16260, A0A848MMH4)
  alpha-D-glucose 1-phosphate + ATP + H(+) = ADP-alpha-D-glucose + diphosphate [RHEA:12120]
Member: starch synthase (EC 2.4.1.21). Genes: glgA (GW590_16265, A0A848MJE4)
  [(1->4)-alpha-D-glucosyl](n) + ADP-alpha-D-glucose = [(1->4)-alpha-D-glucosyl](n+1) + ADP + H(+) [RHEA:18189]
Other members. Genes: glgB (GW590_16250, A0A848MQT2)

Pathway: glycogen biosynthesis (glycan biosynthesis) in Rouxiella aceris.
